RNA polymerase - Corynebacterium macclintockiae
KEGG pathway cmal03020
Organism: Corynebacterium macclintockiae (Prokaryotes > Bacteria > Actinomycetota > Corynebacterium)
Genes are placed on KEGG's reference pathway by orthology. The organism may not use every step.
Only part of this genome's gene assignments is listed here.
Class: Genetic Information Processing > Transcription

Genes:
  ACMX9P_01100: DNA-directed RNA polymerase subunit beta' [K03046; EC 2.7.7.6]
  rpoZ (ACMX9P_05385): DNA-directed RNA polymerase subunit omega [K03060; EC 2.7.7.6]
